Organism: Natrialba taiwanensis DSM 12281. Proteins placed by automatic annotation (unreviewed entries).

Member: geranylgeranylglycerol-phosphate geranylgeranyltransferase (EC 2.5.1.42). Genes: ubiA (C484_21082, L9ZIX2)
  sn-3-O-(geranylgeranyl)glycerol 1-phosphate + (2E,6E,10E)-geranylgeranyl diphosphate = 2,3-bis-O-(geranylgeranyl)-sn-glycerol 1-phosphate + diphosphate [RHEA:18109]
Member: sn-glycerol-1-phosphate dehydrogenase (EC 1.1.1.261). Genes: egsA (C484_08358, M0A2T3)
  sn-glycerol 1-phosphate + NAD(+) = dihydroxyacetone phosphate + NADH + H(+) [RHEA:21412]
  sn-glycerol 1-phosphate + NADP(+) = dihydroxyacetone phosphate + NADPH + H(+) [RHEA:21416]
Member: phosphoglycerol geranylgeranyltransferase (EC 2.5.1.41). Genes: C484_03815 (M0AA29)
  sn-glycerol 1-phosphate + (2E,6E,10E)-geranylgeranyl diphosphate = sn-3-O-(geranylgeranyl)glycerol 1-phosphate + diphosphate [RHEA:23404]
Member: CDP-2,3-bis-(O-geranylgeranyl)-sn-glycerol synthase (EC 2.7.7.67). Genes: carS (C484_04845, M0AB14)
  2,3-bis-O-(geranylgeranyl)-sn-glycerol 1-phosphate + CTP + H(+) = CDP-2,3-bis-O-(geranylgeranyl)-sn-glycerol + diphosphate [RHEA:25690]

Pathway: glycerophospholipid metabolism (membrane lipid metabolism) in Natrialba taiwanensis DSM 12281.
